MapMan bin: Protein modification > glycosylation > N-linked glycosylation > dolichol-phosphate biosynthesis > cis-prenyltransferase (LEW1)
Species: Helianthus annuus
Database: MapMan bin assignment (PLAZA 5.0)
Identifier: 18.1.1.1.3
Parent bin: Protein modification > glycosylation > N-linked glycosylation > dolichol-phosphate biosynthesis

Genes assigned to this bin (2):
- HanXRQChr10g0307261
- HanXRQChr14g0443031
